Coenzyme F0 biosynthesis in Ilumatobacter fluminis

Class: Cofactor biosynthesis. Proteins placed by automatic annotation (unreviewed entries).

Member: 5-amino-6-(D-ribitylamino)uracil--L-tyrosine 4-hydroxyphenyl transferase (EC 2.5.1.147); 7,8-didemethyl-8-hydroxy-5-deazariboflavin synthase (EC 4.3.1.32). Genes: BDK89_3483 (A0A4R7I3P0)
  5-amino-6-(D-ribitylamino)uracil + L-tyrosine + S-adenosyl-L-methionine = 5-amino-5-(4-hydroxybenzyl)-6-(D-ribitylimino)-5,6-dihydrouracil + 2-iminoacetate + 5'-deoxyadenosine + L-methionine + H(+) [RHEA:55200]
  5-amino-5-(4-hydroxybenzyl)-6-(D-ribitylimino)-5,6-dihydrouracil + S-adenosyl-L-methionine = 7,8-didemethyl-8-hydroxy-5-deazariboflavin + 5'-deoxyadenosine + L-methionine + NH4(+) + H(+) [RHEA:55204]
